MapMan bin: External stimuli response > gravity > sensing and signalling > signalling protein factor (LAZY)
Species: Spirodela polyrhiza
Database: MapMan bin assignment (PLAZA 5.0)
Identifier: 26.3.1.2
Parent bin: External stimuli response > gravity > sensing and signalling

Genes assigned to this bin (1):
- Spipo4G0054100
